Protein neddylation in Puccinia sorghi

Class: Protein modification. Proteins placed by automatic annotation (unreviewed entries).

Other members. Genes: VP01_282g7 (A0A0L6V284)
